Glycolysis in Tsukamurella pulmonis

Class: Carbohydrate degradation. Proteins placed by automatic annotation (unreviewed entries).

Sub-pathway: D-glyceraldehyde 3-phosphate and glycerone phosphate from D-glucose
Step 2 of 4: glucose-6-phosphate isomerase (EC 5.3.1.9). Genes: pgi (SAMN04489765_3931, A0A1H1H9A8)
  alpha-D-glucose 6-phosphate = beta-D-fructose 6-phosphate [RHEA:11816]
Step 3 of 4: 6-phosphofructokinase (EC 2.7.1.11); tagatose-6-phosphate kinase (EC 2.7.1.144). Genes: pfkA (SAMN04489765_3304, A0A1H1GFQ8)
  beta-D-fructose 6-phosphate + ATP = beta-D-fructose 1,6-bisphosphate + ADP + H(+) [RHEA:16109]
  D-tagatofuranose 6-phosphate + ATP = D-tagatofuranose 1,6-bisphosphate + ADP + H(+) [RHEA:12420]
Step 4 of 4: fructose-bisphosphate aldolase (EC 4.1.2.13). Genes: SAMN04489765_4285 (A0A1H1HJW6)
  beta-D-fructose 1,6-bisphosphate = D-glyceraldehyde 3-phosphate + dihydroxyacetone phosphate [RHEA:14729]

Sub-pathway: D-glyceraldehyde 3-phosphate from glycerone phosphate
Step 1 of 1: triose-phosphate isomerase (EC 5.3.1.1). Genes: tpiA (SAMN04489765_2872, A0A1H1FRC8)
  D-glyceraldehyde 3-phosphate = dihydroxyacetone phosphate [RHEA:18585]

Sub-pathway: pyruvate from D-glyceraldehyde 3-phosphate
Step 2 of 5: phosphoglycerate kinase (EC 2.7.2.3). Genes: pgk (SAMN04489765_2873, A0A1H1FR05)
  (2R)-3-phosphoglycerate + ATP = (2R)-3-phospho-glyceroyl phosphate + ADP [RHEA:14801]
Step 3 of 5: phosphoglycerate mutase (2,3-diphosphoglycerate-dependent) (EC 5.4.2.11); phosphoglycerate mutase (2,3-diphosphoglycerate-independent) (EC 5.4.2.12). Genes: gpmA (SAMN04489765_4169, A0A1H1HGC1)
  (2R)-2-phosphoglycerate = (2R)-3-phosphoglycerate [RHEA:15901]
Step 4 of 5: phosphopyruvate hydratase (EC 4.2.1.11). Genes: eno (SAMN04489765_1299, A0A1H1CNI1)
  (2R)-2-phosphoglycerate = phosphoenolpyruvate + H2O [RHEA:10164]
Step 5 of 5: pyruvate kinase (EC 2.7.1.40). Genes: SAMN04489765_2824 (A0A1H1FNV0)
  pyruvate + ATP = phosphoenolpyruvate + ADP + H(+) [RHEA:18157]
